# Purine metabolism - Carnobacterium sp. 17-4
KEGG pathway crn00230
Organism: Carnobacterium sp. 17-4 (Prokaryotes > Bacteria > Bacilli > Carnobacterium)
The steps and any description are KEGG's general ones. This genome's genes are matched to them by orthology.
Class: Metabolism > Nucleotide metabolism

[De novo purine biosynthesis, PRPP + glutamine => IMP (module M00048, complete in this genome)]
(1) 5-Phospho-alpha-D-ribose 1-diphosphate + L-Glutamine => 5-Phosphoribosylamine. 5-Phosphoribosylamine + Diphosphate + L-Glutamate <=> L-Glutamine + 5-Phospho-alpha-D-ribose 1-diphosphate + H2O (R01072, EC 2.4.2.14). Catalysed by amidophosphoribosyltransferase: purF (CAR_c23800).
(2) 5-Phosphoribosylamine => 5'-Phosphoribosylglycinamide. ATP + 5-Phosphoribosylamine + Glycine <=> ADP + Orthophosphate + 5'-Phosphoribosylglycinamide (R04144, EC 6.3.4.13). Catalysed by phosphoribosylamine---glycine ligase: purD (CAR_c23760).
(3) 5'-Phosphoribosylglycinamide => 5'-Phosphoribosyl-N-formylglycinamide. 10-Formyltetrahydrofolate + 5'-Phosphoribosylglycinamide <=> Tetrahydrofolate + 5'-Phosphoribosyl-N-formylglycinamide (R04325, EC 2.1.2.2). Catalysed by phosphoribosylglycinamide formyltransferase 1: purN (CAR_c23780).
(4) 5'-Phosphoribosyl-N-formylglycinamide => 2-(Formamido)-N1-(5'-phosphoribosyl)acetamidine. ATP + 5'-Phosphoribosyl-N-formylglycinamide + L-Glutamine + H2O <=> ADP + Orthophosphate + 2-(Formamido)-N1-(5'-phosphoribosyl)acetamidine + L-Glutamate (R04463, EC 6.3.5.3). Catalysed by phosphoribosylformylglycinamidine synthase subunit PurS: purS (CAR_c23830); phosphoribosylformylglycinamidine synthase subunit PurQ / glutaminase: purQ (CAR_c23820); phosphoribosylformylglycinamidine synthase subunit PurL: purL (CAR_c23810).
(5) 2-(Formamido)-N1-(5'-phosphoribosyl)acetamidine => Aminoimidazole ribotide. ATP + 2-(Formamido)-N1-(5'-phosphoribosyl)acetamidine <=> ADP + Orthophosphate + Aminoimidazole ribotide (R04208, EC 6.3.3.1). Catalysed by phosphoribosylformylglycinamidine cyclo-ligase: purM (CAR_c23790).
(6) Aminoimidazole ribotide => 5-Carboxyamino-1-(5-phospho-D-ribosyl)imidazole. ATP + Aminoimidazole ribotide + HCO3- <=> ADP + Orthophosphate + 5-Carboxyamino-1-(5-phospho-D-ribosyl)imidazole (R07404, EC 6.3.4.18). Catalysed by 5-(carboxyamino)imidazole ribonucleotide synthase: purK1 (CAR_c16450), purK2 (CAR_c23850).
(7) 5-Carboxyamino-1-(5-phospho-D-ribosyl)imidazole <=> 1-(5-Phospho-D-ribosyl)-5-amino-4-imidazolecarboxylate (R07405, EC 5.4.99.18). Catalysed by 5-(carboxyamino)imidazole ribonucleotide mutase: purE (CAR_c23860).
(8) 1-(5-Phospho-D-ribosyl)-5-amino-4-imidazolecarboxylate <=> 1-(5'-Phosphoribosyl)-5-amino-4-(N-succinocarboxamide)-imidazole. ATP + 1-(5-Phospho-D-ribosyl)-5-amino-4-imidazolecarboxylate + L-Aspartate <=> ADP + Orthophosphate + 1-(5'-Phosphoribosyl)-5-amino-4-(N-succinocarboxamide)-imidazole (R04591, EC 6.3.2.6). Catalysed by phosphoribosylaminoimidazole-succinocarboxamide synthase: purC (CAR_c23840).
(9) 1-(5'-Phosphoribosyl)-5-amino-4-(N-succinocarboxamide)-imidazole <=> 1-(5'-Phosphoribosyl)-5-amino-4-imidazolecarboxamide. 1-(5'-Phosphoribosyl)-5-amino-4-(N-succinocarboxamide)-imidazole <=> Fumarate + 1-(5'-Phosphoribosyl)-5-amino-4-imidazolecarboxamide (R04559, EC 4.3.2.2). Catalysed by adenylosuccinate lyase: purB (CAR_c16440).
(10) 1-(5'-Phosphoribosyl)-5-amino-4-imidazolecarboxamide => 1-(5'-Phosphoribosyl)-5-formamido-4-imidazolecarboxamide. 10-Formyltetrahydrofolate + 1-(5'-Phosphoribosyl)-5-amino-4-imidazolecarboxamide <=> Tetrahydrofolate + 1-(5'-Phosphoribosyl)-5-formamido-4-imidazolecarboxamide (R04560, EC 2.1.2.3). Catalysed by phosphoribosylaminoimidazolecarboxamide formyltransferase / IMP cyclohydrolase: purH (CAR_c23770).
(11) 1-(5'-Phosphoribosyl)-5-formamido-4-imidazolecarboxamide <=> IMP. IMP + H2O <=> 1-(5'-Phosphoribosyl)-5-formamido-4-imidazolecarboxamide (R01127, EC 3.5.4.10). Catalysed by phosphoribosylaminoimidazolecarboxamide formyltransferase / IMP cyclohydrolase: purH.

[Guanine ribonucleotide biosynthesis, IMP => GDP,GTP (module M00050, complete in this genome)]
(1) IMP => Xanthosine 5'-phosphate. IMP + NAD+ + H2O <=> Xanthosine 5'-phosphate + NADH + H+ (R01130, EC 1.1.1.205). Catalysed by IMP dehydrogenase: guaB (CAR_c24930).
(2) Xanthosine 5'-phosphate => GMP. ATP + Xanthosine 5'-phosphate + Ammonia <=> AMP + Diphosphate + GMP (R01230, EC 6.3.5.2). Catalysed by GMP synthase (glutamine-hydrolysing): guaA (CAR_c18400). Alternatively: ATP + Xanthosine 5'-phosphate + L-Glutamine + H2O <=> AMP + Diphosphate + GMP + L-Glutamate (R01231, EC 6.3.5.2). Catalysed by GMP synthase (glutamine-hydrolysing): guaA.
(3) GMP <=> GDP. ATP + GMP <=> ADP + GDP (R00332, EC 2.7.4.8). Catalysed by guanylate kinase: gmk (CAR_c09700).
(4) GDP <=> GTP. ATP + GDP <=> ADP + GTP (R00330, EC 2.7.4.6). Catalysed by nucleoside-diphosphate kinase: ndk (CAR_c18240).

[Adenine ribonucleotide biosynthesis, IMP => ADP,ATP (module M00049, complete in this genome)]
(1) IMP => N6-(1,2-Dicarboxyethyl)-AMP. GTP + IMP + L-Aspartate <=> GDP + Orthophosphate + N6-(1,2-Dicarboxyethyl)-AMP (R01135, EC 6.3.4.4). Catalysed by adenylosuccinate synthase: purA (CAR_c00130).
(2) N6-(1,2-Dicarboxyethyl)-AMP => AMP. N6-(1,2-Dicarboxyethyl)-AMP <=> Fumarate + AMP (R01083, EC 4.3.2.2). Catalysed by adenylosuccinate lyase: purB.
(3) AMP <=> ADP. ATP + AMP <=> 2 ADP (R00127, EC 2.7.4.3). Catalysed by adenylate kinase: adk (CAR_c24220).
(4) ADP <=> ATP. ATP + NDP <=> ADP + Nucleoside triphosphate (R00331, EC 2.7.4.6). Catalysed by nucleoside-diphosphate kinase: ndk.

[Deoxyribonucleotide biosynthesis, ADP/GDP/CDP/UDP => dATP/dGTP/dCTP/dUTP (module M00053, complete in this genome)]
(1) ADP => dADP. dADP + Thioredoxin disulfide + H2O <=> Thioredoxin + ADP (R02017, EC 1.17.4.1). Catalysed by ribonucleoside-diphosphate reductase alpha chain: nrdA (CAR_c02680), nrdE1 (CAR_c13040), nrdE2 (CAR_c22630); ribonucleoside-diphosphate reductase beta chain: nrdF1 (CAR_c13030), nrdF2 (CAR_c22640), nrdF3 (CAR_c22650).
(2) dADP <=> dATP. ATP + dADP <=> ADP + dATP (R01137, EC 2.7.4.6). Catalysed by nucleoside-diphosphate kinase: ndk.
(3) New starting compound: GDP => dGDP. dGDP + Thioredoxin disulfide + H2O <=> GDP + Thioredoxin (R02019, EC 1.17.4.1). Catalysed by ribonucleoside-diphosphate reductase alpha chain: nrdA, nrdE1, nrdE2; ribonucleoside-diphosphate reductase beta chain: nrdF1, nrdF2, nrdF3.
(4) dGDP <=> dGTP. ATP + dGDP <=> ADP + dGTP (R01857, EC 2.7.4.6). Catalysed by nucleoside-diphosphate kinase: ndk.
(5) New starting compound: CDP => dCDP. dCDP + Thioredoxin disulfide + H2O <=> Thioredoxin + CDP (R02024, EC 1.17.4.1). Catalysed by ribonucleoside-diphosphate reductase alpha chain: nrdA, nrdE1, nrdE2; ribonucleoside-diphosphate reductase beta chain: nrdF1, nrdF2, nrdF3.
(6) dCDP => dCTP. ATP + dCDP <=> ADP + dCTP (R02326, EC 2.7.4.6). Catalysed by nucleoside-diphosphate kinase: ndk.
(7) New starting compound: UDP => dUDP. dUDP + Thioredoxin disulfide + H2O <=> Thioredoxin + UDP (R02018, EC 1.17.4.1). Catalysed by ribonucleoside-diphosphate reductase alpha chain: nrdA, nrdE1, nrdE2; ribonucleoside-diphosphate reductase beta chain: nrdF1, nrdF2, nrdF3.
(8) dUDP => dUTP. ATP + dUDP <=> ADP + dUTP (R02331, EC 2.7.4.6). Catalysed by nucleoside-diphosphate kinase: ndk.

[Further reactions]
* Inosine <=> Hypoxanthine. Inosine + Orthophosphate <=> Hypoxanthine + alpha-D-Ribose 1-phosphate (R01863, EC 2.4.2.1). Catalysed by purine-nucleoside phosphorylase: pupG (CAR_c10150); purine-nucleoside phosphorylase: deoD (CAR_c10610).
* (S)-Allantoin <=> Allantoate. (S)-Allantoin + H2O <=> Allantoate (R02425, EC 3.5.2.5). Catalysed by allantoinase: allB (CAR_c17650).
* Guanosine <=> Guanine. Guanosine + Orthophosphate <=> Guanine + alpha-D-Ribose 1-phosphate (R02147, EC 2.4.2.1). Catalysed by purine-nucleoside phosphorylase: pupG; purine-nucleoside phosphorylase: deoD.
* D-Ribose 5-phosphate => 5-Phospho-alpha-D-ribose 1-diphosphate. ATP + D-Ribose 5-phosphate <=> AMP + 5-Phospho-alpha-D-ribose 1-diphosphate (R01049, EC 2.7.6.1). Catalysed by ribose-phosphate pyrophosphokinase: prs (CAR_c01850).
* 1-(5'-Phosphoribosyl)-5-amino-4-imidazolecarboxamide <=> 5-Amino-4-imidazolecarboxyamide. 1-(5'-Phosphoribosyl)-5-amino-4-imidazolecarboxamide + Diphosphate <=> 5-Amino-4-imidazolecarboxyamide + 5-Phospho-alpha-D-ribose 1-diphosphate (R04378, EC 2.4.2.7). Catalysed by adenine phosphoribosyltransferase: apt (CAR_c12560).
* Adenine => Hypoxanthine. Adenine + H2O <=> Hypoxanthine + Ammonia (R01244, EC 3.5.4.2). Catalysed by adenine deaminase: ade1 (CAR_c20970), ade2 (CAR_c25090).
* Hypoxanthine => IMP. IMP + Diphosphate <=> Hypoxanthine + 5-Phospho-alpha-D-ribose 1-diphosphate (R01132, EC 2.4.2.8). Catalysed by hypoxanthine phosphoribosyltransferase: hprT (CAR_c01970).
* Adenine <=> Deoxyadenosine. Deoxyadenosine + Orthophosphate <=> Adenine + 2-Deoxy-D-ribose 1-phosphate (R02557, EC 2.4.2.1). Catalysed by purine-nucleoside phosphorylase: pupG; purine-nucleoside phosphorylase: deoD.
* dAMP <=> dADP. ATP + dAMP <=> ADP + dADP (R01547, EC 2.7.4.3). Catalysed by adenylate kinase: adk.
* Deoxyinosine <=> Hypoxanthine. Deoxyinosine + Orthophosphate <=> Hypoxanthine + 2-Deoxy-D-ribose 1-phosphate (R02748, EC 2.4.2.1). Catalysed by purine-nucleoside phosphorylase: pupG; purine-nucleoside phosphorylase: deoD.
* AMP <=> Adenine. AMP + Diphosphate <=> Adenine + 5-Phospho-alpha-D-ribose 1-diphosphate (R00190, EC 2.4.2.7). Catalysed by adenine phosphoribosyltransferase: apt.
* Adenosine <=> Adenine. Adenosine + Orthophosphate <=> Adenine + alpha-D-Ribose 1-phosphate (R01561, EC 2.4.2.1). Catalysed by purine-nucleoside phosphorylase: pupG; purine-nucleoside phosphorylase: deoD.
* Xanthine => Xanthosine 5'-phosphate. Xanthosine 5'-phosphate + Diphosphate <=> Xanthine + 5-Phospho-alpha-D-ribose 1-diphosphate (R02142, EC 2.4.2.22, 2.4.2.8). Catalysed by hypoxanthine phosphoribosyltransferase: hprT; xanthine phosphoribosyltransferase: xpt (CAR_c16470).
* Xanthosine <=> Xanthine. Xanthosine + Orthophosphate <=> Xanthine + alpha-D-Ribose 1-phosphate (R02297, EC 2.4.2.1). Catalysed by purine-nucleoside phosphorylase: pupG; purine-nucleoside phosphorylase: deoD.
* Allantoate => (S)-Ureidoglycine. Allantoate + H2O <=> (S)-Ureidoglycine + Ammonia + CO2 (R02423, EC 3.5.3.9). Catalysed by allantoate deiminase: yurH (CAR_c17760).
* (S)-Ureidoglycine => (S)-Ureidoglycolate. (S)-Ureidoglycine + H2O <=> (S)-Ureidoglycolate + Ammonia (R05554, EC 3.5.3.26). Catalysed by (S)-ureidoglycine aminohydrolase: ylbA (CAR_c17750).
* (S)-Ureidoglycolate => Oxalureate. (S)-Ureidoglycolate + NAD+ <=> Oxalureate + NADH + H+ (R02935, EC 1.1.1.350). Catalysed by ureidoglycolate dehydrogenase (NAD+): allD (CAR_c17740).
* Oxalureate => Oxamate + Carbamoyl phosphate. Carbamoyl phosphate + Oxamate <=> Orthophosphate + Oxalureate (R02937, EC 2.1.3.5). Catalysed by oxamate carbamoyltransferase subunit AllF: sucD (CAR_c17730).
* Carbamoyl phosphate => HCO3- + Ammonia. ATP + Ammonia + HCO3- <=> ADP + Carbamoyl phosphate + H2O (R00150, EC 2.7.2.2). Catalysed by carbamate kinase: cpkA (CAR_c17700), arcC (CAR_c19640).
* (S)-Ureidoglycolate => Oxalureate. (S)-Ureidoglycolate + NADP+ <=> Oxalureate + NADPH + H+ (R02936, EC 1.1.1.154). Catalysed by ureidoglycolate dehydrogenase (NAD+): allD.
* (S)-Ureidoglycine => Glycine + Oxalureate. (S)-Ureidoglycine + Glyoxylate <=> Glycine + Oxalureate (R10908, EC 2.6.1.112). Catalysed by (S)-ureidoglycine---glyoxylate transaminase: pucG (CAR_c17680).
* ATP => dATP. ATP + Formate <=> dATP + CO2 + H2O (R11634, EC 1.1.98.6). Catalysed by ribonucleoside-triphosphate reductase (formate): nrdD (CAR_c02320).
* GMP => IMP. IMP + Ammonia + NADP+ <=> GMP + NADPH + H+ (R01134, EC 1.7.1.7). Catalysed by GMP reductase: guaC (CAR_c01180).
* Guanine => GMP. GMP + Diphosphate <=> Guanine + 5-Phospho-alpha-D-ribose 1-diphosphate (R01229, EC 2.4.2.22, 2.4.2.8). Catalysed by hypoxanthine phosphoribosyltransferase: hprT; xanthine phosphoribosyltransferase: xpt.
* dGMP <=> dGDP. ATP + dGMP <=> ADP + dGDP (R02090, EC 2.7.4.8). Catalysed by guanylate kinase: gmk.
* N6-Succino-2-amino-2'-deoxyadenylate => dZMP. N6-Succino-2-amino-2'-deoxyadenylate <=> dZMP + Fumarate (R12851, EC 4.3.2.2). Catalysed by adenylosuccinate lyase: purB.
* dZMP => dZDP. dZMP + ATP <=> dZDP + ADP (R12852, EC 2.7.4.8). Catalysed by guanylate kinase: gmk.
* dZDP => dZTP. dZDP + ATP <=> dZTP + ADP (R12853, EC 2.7.4.6). Catalysed by nucleoside-diphosphate kinase: ndk.
* Deoxyguanosine <=> Guanine. Deoxyguanosine + Orthophosphate <=> Guanine + 2-Deoxy-D-ribose 1-phosphate (R01969, EC 2.4.2.1). Catalysed by purine-nucleoside phosphorylase: pupG; purine-nucleoside phosphorylase: deoD.
* GTP => Guanosine 3'-diphosphate 5'-triphosphate. ATP + GTP <=> AMP + Guanosine 3'-diphosphate 5'-triphosphate (R00429, EC 2.7.6.5). Catalysed by GTP diphosphokinase / guanosine-3',5'-bis(diphosphate) 3'-diphosphatase: relA (CAR_c11390); GTP pyrophosphokinase: yjbM (CAR_c07570).
* Guanosine 3',5'-bis(diphosphate) <=> GDP. Guanosine 3',5'-bis(diphosphate) + H2O <=> GDP + Diphosphate (R00336, EC 3.1.7.2). Catalysed by GTP diphosphokinase / guanosine-3',5'-bis(diphosphate) 3'-diphosphatase: relA.
* GTP => dGTP. GTP + Formate <=> dGTP + CO2 + H2O (R11633, EC 1.1.98.6). Catalysed by ribonucleoside-triphosphate reductase (formate): nrdD.
* IDP <=> ITP. ATP + IDP <=> ADP + ITP (R00722, EC 2.7.4.6). Catalysed by nucleoside-diphosphate kinase: ndk.
* ADP-ribose => D-Ribose 5-phosphate. ADP-ribose + H2O <=> AMP + D-Ribose 5-phosphate (R01054, EC 3.6.1.13, 3.6.1.-). Catalysed by ADP-ribose diphosphatase: nudF2 (CAR_c08200).
* alpha-D-Ribose 1-phosphate <=> D-Ribose 5-phosphate (R01057, EC 5.4.2.2, 5.4.2.7). Catalysed by phosphoglucomutase: pgcA (CAR_c03910); phosphopentomutase: drm (CAR_c10140).
* dIDP <=> dITP. ATP + dIDP <=> ADP + dITP (R03530, EC 2.7.4.6). Catalysed by nucleoside-diphosphate kinase: ndk.
* 2',3'-Cyclic AMP => 3'-AMP. 2',3'-Cyclic AMP + H2O <=> 3'-AMP (R03537, EC 3.1.4.16). Catalysed by 2',3'-cyclic-nucleotide 2'-phosphodiesterase / 3'-nucleotidase: yfkN (CAR_c20680); 2',3'-cyclic-nucleotide 2'-phosphodiesterase: ymdB (CAR_c06870).
* 3'-AMP => Adenosine. 3'-AMP + H2O <=> Adenosine + Orthophosphate (R01562, EC 3.1.3.6). Catalysed by 2',3'-cyclic-nucleotide 2'-phosphodiesterase / 3'-nucleotidase: yfkN.
* 2',3'-Cyclic GMP => Guanosine 3'-phosphate. 2',3'-Cyclic GMP + H2O <=> Guanosine 3'-phosphate (R05135, EC 3.1.4.16). Catalysed by 2',3'-cyclic-nucleotide 2'-phosphodiesterase / 3'-nucleotidase: yfkN; 2',3'-cyclic-nucleotide 2'-phosphodiesterase: ymdB.
* Guanosine 3'-phosphate => Guanosine. Guanosine 3'-phosphate + H2O <=> Guanosine + Orthophosphate (R02148, EC 3.1.3.6). Catalysed by 2',3'-cyclic-nucleotide 2'-phosphodiesterase / 3'-nucleotidase: yfkN.

[Modules complete in this genome]
* De novo purine biosynthesis, PRPP + glutamine => IMP (M00048)
* Adenine ribonucleotide biosynthesis, IMP => ADP,ATP (M00049)
* Guanine ribonucleotide biosynthesis, IMP => GDP,GTP (M00050)
* Deoxyribonucleotide biosynthesis, ADP/GDP/CDP/UDP => dATP/dGTP/dCTP/dUTP (M00053)
* PRPP biosynthesis, ribose-5P => PRPP (M00005)
